Lycopene biosynthesis in Lusitaniella coriacea LEGE 07157

Class: Carotenoid biosynthesis. Proteins placed by automatic annotation (unreviewed entries).

Member: 9,9'-di-cis-zeta-carotene desaturase (EC 1.3.5.6). Genes: zds (IQ249_10700, A0A8J7DWI9)
  9,9'-di-cis-zeta-carotene + 2 a quinone = 7,7',9,9'-tetra-cis-lycopene + 2 a quinol [RHEA:30955]
Other members. Genes: pds (IQ249_03880, A0A8J7AWY0)
